# Svep1
Organism: Mus musculus (translated from human by orthology)
Identifier: A2AVA0
Protein name: Sushi, von Willebrand factor type A, EGF and pentraxin domain-containing protein 1

Regulation collected from pathway and interaction resources:
Ar (Androgen receptor) regulates transcription of Svep1 [HTRIdb; PMID 20610535]